A KEGG organism pathway
Organism: Centruroides vittatus (striped bark scorpion) (Eukaryotes > Animals > other Arthropods > Chelicerates)
Derived from the reference map by orthology, which does not show that the pathway is active here.
Only part of this genome's gene assignments is listed here.

Reaction sequence 1 (genes listed for only part of it):
(1) UDP => dUDP. dUDP + Thioredoxin disulfide + H2O <=> Thioredoxin + UDP (R02018, EC 1.17.4.1). Catalysed by ribonucleoside-diphosphate reductase subunit M1: RnrL (136972305), 136972316; ribonucleoside-diphosphate reductase subunit M2: RnrS (136989754).
(2) dUDP <=> dUTP. ATP + dUDP <=> ADP + dUTP (R02331, EC 2.7.4.6). Catalysed by nucleoside-diphosphate kinase: awd (136969434), nmdyn-D7 (136971399), 136984564.
(3) dUTP => dUMP. Reaction R02100.
(4) dUMP => dTMP. dUMP + 5,10-Methylenetetrahydrofolate <=> Dihydrofolate + dTMP (R02101, EC 2.1.1.45). Catalysed by thymidylate synthase: Ts (136987737).
(5) dTMP => dTDP. ATP + dTMP <=> ADP + dTDP (R02094, EC 2.7.4.9). Catalysed by dTMP kinase: 136979928.
(6) dTDP <=> dTTP. ATP + dTDP <=> ADP + dTTP (R02093, EC 2.7.4.6). Catalysed by nucleoside-diphosphate kinase: awd, nmdyn-D7, 136984564.

Reaction sequence 2 (genes listed for only part of it):
(1) Uracil <=> 5,6-Dihydrouracil. 5,6-Dihydrouracil + NADP+ <=> Uracil + NADPH + H+ (R00978, EC 1.3.1.2). Catalysed by dihydropyrimidine dehydrogenase (NADP+): su(r) (136985297).
(2) 5,6-Dihydrouracil <=> 3-Ureidopropionate. Reaction R02269.
(3) 3-Ureidopropionate => beta-Alanine. 3-Ureidopropionate + H2O <=> beta-Alanine + CO2 + Ammonia (R00905, EC 3.5.1.6). Catalysed by beta-ureidopropionase: pyd3 (136969183).
(4) New starting compound: Thymine <=> (R)-5,6-Dihydrothymine. (R)-5,6-Dihydrothymine + NADP+ <=> Thymine + NADPH + H+ (R01415, EC 1.3.1.2). Catalysed by dihydropyrimidine dehydrogenase (NADP+): su(r).
(5) (R)-5,6-Dihydrothymine <=> (R)-3-Ureidoisobutyrate. Reaction R03055.
(6) (R)-3-Ureidoisobutyrate => (R)-3-Amino-2-methylpropanoate. (R)-3-Ureidoisobutyrate + H2O <=> (R)-3-Amino-2-methylpropanoate + CO2 + Ammonia (R04666, EC 3.5.1.6). Catalysed by beta-ureidopropionase: pyd3.

Reaction sequence 3:
(1) ADP => dADP. dADP + Thioredoxin disulfide + H2O <=> Thioredoxin + ADP (R02017, EC 1.17.4.1). Catalysed by ribonucleoside-diphosphate reductase subunit M1: RnrL, 136972316; ribonucleoside-diphosphate reductase subunit M2: RnrS.
(2) dADP => dATP. ATP + dADP <=> ADP + dATP (R01137, EC 2.7.4.6). Catalysed by nucleoside-diphosphate kinase: awd, nmdyn-D7, 136984564.
(3) New starting compound: GDP => dGDP. dGDP + Thioredoxin disulfide + H2O <=> GDP + Thioredoxin (R02019, EC 1.17.4.1). Catalysed by ribonucleoside-diphosphate reductase subunit M1: RnrL, 136972316; ribonucleoside-diphosphate reductase subunit M2: RnrS.
(4) dGDP => dGTP. ATP + dGDP <=> ADP + dGTP (R01857, EC 2.7.4.6). Catalysed by nucleoside-diphosphate kinase: awd, nmdyn-D7, 136984564.
(5) New starting compound: CDP => dCDP. dCDP + Thioredoxin disulfide + H2O <=> Thioredoxin + CDP (R02024, EC 1.17.4.1). Catalysed by ribonucleoside-diphosphate reductase subunit M1: RnrL, 136972316; ribonucleoside-diphosphate reductase subunit M2: RnrS.
(6) dCDP <=> dCTP. ATP + dCDP <=> ADP + dCTP (R02326, EC 2.7.4.6). Catalysed by nucleoside-diphosphate kinase: awd, nmdyn-D7, 136984564.
(7) New starting compound: UDP => dUDP. Reaction R02018 (RnrL, 136972316, RnrS), as in step 1 of reaction sequence 1.
(8) dUDP <=> dUTP. Reaction R02331 (awd, nmdyn-D7, 136984564), as in step 2 of reaction sequence 1.

Reaction sequence 4:
(1) L-Glutamine => Carbamoyl phosphate. 2 ATP + L-Glutamine + HCO3- + H2O <=> 2 ADP + Orthophosphate + L-Glutamate + Carbamoyl phosphate (R00575, EC 6.3.5.5). Catalysed by carbamoyl-phosphate synthase / aspartate carbamoyltransferase / dihydroorotase: r (136974380).
(2) Carbamoyl phosphate => N-Carbamoyl-L-aspartate. Carbamoyl phosphate + L-Aspartate <=> Orthophosphate + N-Carbamoyl-L-aspartate (R01397, EC 2.1.3.2). Catalysed by carbamoyl-phosphate synthase / aspartate carbamoyltransferase / dihydroorotase: r.
(3) N-Carbamoyl-L-aspartate <=> (S)-Dihydroorotate. (S)-Dihydroorotate + H2O <=> N-Carbamoyl-L-aspartate (R01993, EC 3.5.2.3). Catalysed by carbamoyl-phosphate synthase / aspartate carbamoyltransferase / dihydroorotase: r.
(4) (S)-Dihydroorotate <=> Orotate. (S)-Dihydroorotate + Quinone <=> Orotate + Hydroquinone (R01868, EC 1.3.5.2). Catalysed by dihydroorotate dehydrogenase: Dhod (136988264).
(5) Orotate + 5-Phospho-alpha-D-ribose 1-diphosphate <=> Orotidine 5'-phosphate. Orotidine 5'-phosphate + Diphosphate <=> Orotate + 5-Phospho-alpha-D-ribose 1-diphosphate (R01870, EC 2.4.2.10). Catalysed by uridine monophosphate synthetase: r-l (136976170).
(6) Orotidine 5'-phosphate => UMP. Orotidine 5'-phosphate <=> UMP + CO2 (R00965, EC 4.1.1.23). Catalysed by uridine monophosphate synthetase: r-l.

Reaction sequence 5 (genes listed for only part of it):
(1) UMP <=> UDP. Reaction R00158.
(2) UDP <=> UTP. ATP + UDP <=> ADP + UTP (R00156, EC 2.7.4.6). Catalysed by nucleoside-diphosphate kinase: awd, nmdyn-D7, 136984564.
(3) UTP => CTP. ATP + UTP + Ammonia <=> ADP + Orthophosphate + CTP (R00571, EC 6.3.4.2). Catalysed by CTP synthase: 136988001, Ctps (136988877). Alternatively: ATP + UTP + L-Glutamine + H2O <=> ADP + Orthophosphate + CTP + L-Glutamate (R00573, EC 6.3.4.2). Catalysed by CTP synthase: 136988001, Ctps.
(4) CTP <=> CDP. ATP + CDP <=> ADP + CTP (R00570, EC 2.7.4.6). Catalysed by nucleoside-diphosphate kinase: awd, nmdyn-D7, 136984564.

Further reactions:
  UMP => Uridine. UMP + H2O <=> Uridine + Orthophosphate (R00963, EC 3.1.3.5). Catalysed by 5'-nucleotidase: 136969800; 5'-nucleotidase: 136990766.
  Uridine => UMP. ATP + Uridine <=> ADP + UMP (R00964, EC 2.7.1.48). Catalysed by uridine kinase: Uck (136983691), l(2)k01209 (136989786).
  Uracil <=> Pseudouridine 5'-phosphate. Uracil + D-Ribose 5-phosphate <=> Pseudouridine 5'-phosphate + H2O (R01055, EC 4.2.1.70). Catalysed by pseudouridylate synthase / pseudouridine kinase: 136973217.
  Uridine => UMP. UTP + Uridine <=> UDP + UMP (R00967). Catalysed by uridine kinase: Uck, l(2)k01209.
  Uridine => UMP. GTP + Uridine <=> GDP + UMP (R00968, EC 2.7.1.48). Catalysed by uridine kinase: Uck, l(2)k01209.
  Uridine => UMP. ITP + Uridine <=> IDP + UMP (R00970). Catalysed by uridine kinase: Uck, l(2)k01209.
  Uridine <=> Uracil. Uridine + Orthophosphate <=> Uracil + alpha-D-Ribose 1-phosphate (R01876, EC 2.4.2.3). Catalysed by uridine phosphorylase: 136990139.
  Uridine => UMP. dGTP + Uridine <=> dGDP + UMP (R01880). Catalysed by uridine kinase: Uck, l(2)k01209.
  Uridine => UMP. dTTP + Uridine <=> dTDP + UMP (R02097). Catalysed by uridine kinase: Uck, l(2)k01209.
  Uridine => UMP. dCTP + Uridine <=> dCDP + UMP (R02327). Catalysed by uridine kinase: Uck, l(2)k01209.
  Uridine => UMP. dUTP + Uridine <=> dUDP + UMP (R02332). Catalysed by uridine kinase: Uck, l(2)k01209.
  UDP => UMP. UDP + H2O <=> UMP + Orthophosphate (R00155, EC 3.6.1.5, 3.6.1.6). Catalysed by apyrase: 136984800; ectonucleoside triphosphate diphosphohydrolase 5/6: 136983670; soluble calcium-activated nucleotidase 1: 136984109; ectonucleoside triphosphate diphosphohydrolase 4: 136986060.
  dUMP => dUDP. ATP + dUMP <=> ADP + dUDP (R02098, EC 2.7.4.9). Catalysed by dTMP kinase: 136979928.
  dUMP => Deoxyuridine. dUMP + H2O <=> Deoxyuridine + Orthophosphate (R02102, EC 3.1.3.5, 3.1.3.89). Catalysed by 5'-nucleotidase: 136969800; 5'-deoxynucleotidase: 136968567; 5'-nucleotidase: 136990766.
  Deoxyuridine => dUMP. ATP + Deoxyuridine <=> ADP + dUMP (R02099, EC 2.7.1.21). Catalysed by thymidine kinase: dnk (136983955).
  Deoxyuridine <=> Uracil. Deoxyuridine + Orthophosphate <=> Uracil + 2-Deoxy-D-ribose 1-phosphate (R02484, EC 2.4.2.3, 2.4.2.4). Catalysed by uridine phosphorylase: 136990139; thymidine phosphorylase: 136974289.
  dTMP => Thymidine. dTMP + H2O <=> Thymidine + Orthophosphate (R01569, EC 3.1.3.5, 3.1.3.89). Catalysed by 5'-nucleotidase: 136969800; 5'-deoxynucleotidase: 136968567; 5'-nucleotidase: 136990766.
  Thymidine => dTMP. ATP + Thymidine <=> ADP + dTMP (R01567, EC 2.7.1.21). Catalysed by thymidine kinase: dnk.
  Thymidine <=> Thymine + 2-Deoxy-D-ribose 1-phosphate. Thymidine + Orthophosphate <=> Thymine + 2-Deoxy-D-ribose 1-phosphate (R01570, EC 2.4.2.4). Catalysed by thymidine phosphorylase: 136974289.
  dTDP => dTMP. dTDP + H2O <=> dTMP + Orthophosphate (R02092, EC 3.6.1.5). Catalysed by apyrase: 136984800.
  dTTP => dTDP. dTTP + H2O <=> dTDP + Orthophosphate (R02095, EC 3.6.1.5). Catalysed by apyrase: 136984800.
  UTP => UDP. UTP + H2O <=> UDP + Orthophosphate (R00159, EC 3.6.1.5). Catalysed by apyrase: 136984800.
  Cytidine => CMP. ATP + Cytidine <=> ADP + CMP (R00513, EC 2.7.1.48). Catalysed by uridine kinase: Uck, l(2)k01209.
  CMP => Cytidine. CMP + H2O <=> Cytidine + Orthophosphate (R00511, EC 3.1.3.5). Catalysed by 5'-nucleotidase: 136969800; 5'-nucleotidase: 136990766.
  Cytidine => CMP. UTP + Cytidine <=> UDP + CMP (R00516). Catalysed by uridine kinase: Uck, l(2)k01209.
  CDP => CMP. CDP + H2O <=> CMP + Orthophosphate (R00514, EC 3.6.1.5). Catalysed by apyrase: 136984800.
  dCTP => dCMP. dCTP + H2O <=> dCMP + Diphosphate (R01668, EC 3.6.1.12). Catalysed by dCTP diphosphatase: 136969047.
  dCMP => dUMP. dCMP + H2O <=> dUMP + Ammonia (R01663, EC 3.5.4.12). Catalysed by dCMP deaminase: 136975163.
  dCMP => Deoxycytidine. dCMP + H2O <=> Deoxycytidine + Orthophosphate (R01664, EC 3.1.3.5, 3.1.3.89). Catalysed by 5'-nucleotidase: 136969800; 5'-deoxynucleotidase: 136968567; 5'-nucleotidase: 136990766.
  2'-Deoxy-5-hydroxymethylcytidine-5'-diphosphate => 2'-Deoxy-5-hydroxymethylcytidine-5'-triphosphate. 2'-Deoxy-5-hydroxymethylcytidine-5'-diphosphate + ATP <=> 2'-Deoxy-5-hydroxymethylcytidine-5'-triphosphate + ADP (R00139, EC 2.7.4.6). Catalysed by nucleoside-diphosphate kinase: awd, nmdyn-D7, 136984564.
  Deoxycytidine => Deoxyuridine. Deoxycytidine + H2O <=> Deoxyuridine + Ammonia (R02485, EC 3.5.4.5). Catalysed by cytidine deaminase: 136990217.
  Cytidine => CMP. GTP + Cytidine <=> GDP + CMP (R00517, EC 2.7.1.48). Catalysed by uridine kinase: Uck, l(2)k01209.
  Cytidine => CMP. dATP + Cytidine <=> dADP + CMP (R01548). Catalysed by uridine kinase: Uck, l(2)k01209.
  Cytidine => Uridine. Cytidine + H2O <=> Uridine + Ammonia (R01878, EC 3.5.4.5). Catalysed by cytidine deaminase: 136990217.
  Cytidine => CMP. dGTP + Cytidine <=> dGDP + CMP (R02091). Catalysed by uridine kinase: Uck, l(2)k01209.
  Cytidine => CMP. dCTP + Cytidine <=> dCDP + CMP (R02371). Catalysed by uridine kinase: Uck, l(2)k01209.
  Cytidine => CMP. dUTP + Cytidine <=> dUDP + CMP (R02372). Catalysed by uridine kinase: Uck, l(2)k01209.
  CTP => CDP. CTP + H2O <=> CDP + Orthophosphate (R00569, EC 3.6.1.5). Catalysed by apyrase: 136984800.
  Pseudouridine => Pseudouridine 5'-phosphate. ATP + Pseudouridine <=> ADP + Pseudouridine 5'-phosphate (R03315, EC 2.7.1.83). Catalysed by pseudouridylate synthase / pseudouridine kinase: 136973217.

Name of this pathway: Pyrimidine metabolism - Centruroides vittatus (striped bark scorpion)
KEGG pathway cvs00240
Class: Metabolism > Nucleotide metabolism

Modules complete in this genome:
  Pyrimidine degradation, uracil => beta-alanine, thymine => 3-aminoisobutanoate (M00046)
  Deoxyribonucleotide biosynthesis, ADP/GDP/CDP/UDP => dATP/dGTP/dCTP/dUTP (M00053)
  Pyrimidine deoxyribonucleotide biosynthesis, UDP => dTTP (M00938)
